ecModel (Yeast-Species-GEMs, ec_Lachancea_fermentati_GEM), a genome-scale metabolic model of Lachancea fermentati: subsystems with one or two reactions

Cell cycle - yeast
1. acid phosphatase (secreted), EC 3.1.3.2
   FMN + H2O -> phosphate + riboflavin  (extracellular)
   Genes: PHO5 [YBR093C] or PHO11 [YAR071W] or PHO3 [YBR092C] or PHO12 [YHR215W]

Atrazine degradation
1. urea carboxylase, EC 3.5.1.54, 6.3.4.6
   ATP + bicarbonate + urea -> ADP + H+ + phosphate + urea-1-carboxylic acid  (cytoplasm)
   Genes: DUR1,2 [A0A1G4MI18_LACFM]
2. allophanate hydrolase, EC 3.5.1.54, 6.3.4.6
   3 H+ + H2O + urea-1-carboxylic acid -> 2 ammonium + 2 CO2  (cytoplasm)
   Genes: DUR1,2 [A0A1G4MI18_LACFM]

Various types of N-glycan biosynthesis
1. alpha 1,2-mannosyltransferase, EC 2.4.1.-
   beta-D-mannosyldiacetylchitobiosyldiphosphodolichol + GDP-alpha-D-mannose -> alpha-D-mannosyl-beta-D-mannosyldiacetylchitobiosyldiphosphodolichol + GDP + H+  (Golgi)
   Genes: KTR4 [A0A1G4MI57_LACFM] or KTR3 [A0A1G4MI79_LACFM] or KRE2 [A0A1G4MII5_LACFM] or YUR1 [A0A1G4MH14_LACFM] or KTR2 [YKR061W] or KTR5 [A0A1G4MDX4_LACFM] or KTR1 [A0A1G4ME67_LACFM]
2. beta-1,4 mannosyltransferase, EC 2.4.1.142
   GDP-alpha-D-mannose + N,N'-diacetylchitobiosyldiphosphodolichol -> beta-D-mannosyldiacetylchitobiosyldiphosphodolichol + GDP  (cytoplasm)
   Genes: ALG1 [A0A1G4MC73_LACFM]

Other types of O-glycan biosynthesis
1. alpha 1,2-mannosyltransferase, EC 2.4.1.-
   beta-D-mannosyldiacetylchitobiosyldiphosphodolichol + GDP-alpha-D-mannose -> alpha-D-mannosyl-beta-D-mannosyldiacetylchitobiosyldiphosphodolichol + GDP + H+  (Golgi)
   Genes: KTR4 [A0A1G4MI57_LACFM] or KTR3 [A0A1G4MI79_LACFM] or KRE2 [A0A1G4MII5_LACFM] or YUR1 [A0A1G4MH14_LACFM] or KTR2 [YKR061W] or KTR5 [A0A1G4MDX4_LACFM] or KTR1 [A0A1G4ME67_LACFM]
2. dolichyl-phosphate-mannose--protein mannosyltransferase, EC 2.4.1.109
   dolichyl D-mannosyl phosphate -> dolichyl phosphate + H+ + mannan  (endoplasmic reticulum)
   Genes: (PMT2 [YAL023C] and PMT1 [A0A1G4MDC5_LACFM]) or PMT5 [YDL093W] or PMT4 [A0A1G4M680_LACFM] or PMT3 [YOR321W]

N-Glycan biosynthesis
1. beta-1,4 mannosyltransferase, EC 2.4.1.142
   GDP-alpha-D-mannose + N,N'-diacetylchitobiosyldiphosphodolichol -> beta-D-mannosyldiacetylchitobiosyldiphosphodolichol + GDP  (cytoplasm)
   Genes: ALG1 [A0A1G4MC73_LACFM]
2. dolichol kinase, EC 2.7.1.108
   CTP + dolichol -> CDP + dolichyl phosphate + H+  (cytoplasm)
   Genes: SEC59 [A0A1G4ML40_LACFM]

Mannose type O-glycan biosynthesis
1. dolichyl-phosphate-mannose--protein mannosyltransferase, EC 2.4.1.109
   dolichyl D-mannosyl phosphate -> dolichyl phosphate + H+ + mannan  (endoplasmic reticulum)
   Genes: (PMT2 [YAL023C] and PMT1 [A0A1G4MDC5_LACFM]) or PMT5 [YDL093W] or PMT4 [A0A1G4M680_LACFM] or PMT3 [YOR321W]

Carbapenem biosynthesis
1. glutamate 5-kinase, EC 2.7.2.11
   ATP + L-glutamate -> ADP + L-gamma-glutamyl phosphate  (cytoplasm)
   Genes: PRO1 [A0A1G4MFX4_LACFM]
2. glutamate-5-semialdehyde dehydrogenase, EC 1.2.1.41
   H+ + L-gamma-glutamyl phosphate + NADPH -> L-glutamic 5-semialdehyde + NADP(+) + phosphate  (cytoplasm)
   Genes: PRO2 [A0A1G4MC04_LACFM]

Taurine and hypotaurine metabolism
1. glutamate decarboxylase (No1)
   H+ + L-glutamate + 4.6874e-06 prot_A0A1G4MIR8 -> CO2 + gamma-aminobutyrate  (cytoplasm)
   Genes: GAD1 [A0A1G4MIR8_LACFM]
2. glutamate dehydrogenase (NAD) (No1)
   H2O + L-glutamate + NAD + 1.1574e-05 prot_A0A1G4MJJ1 -> 2-oxoglutarate + ammonium + H+ + NADH  (cytoplasm)
   Genes: GDH2 [A0A1G4MJJ1_LACFM]